Organism: Sorghum bicolor
Source: MapMan bin assignment (PLAZA 5.0)

Component RanBPM/GID1 (1):
- LOC8064271 (ran-binding protein 9)

Ligase component GID2 (1):
- LOC8073176 (protein RMD5 homolog A)

Component GID3 (2):
LOC8059292, LOC8085479

Component GID4/GID10 (1):
LOC8073312

Component GID5 (1):
- LOC8068342 (armadillo repeat-containing protein 8)

Deubiquitinase component (1):
LOC8056530

Component GID7 (2):
- LOC110436952 (WD repeat-containing protein 26)
- LOC8059263 (WD repeat-containing protein 26)

Component GID8 (1):
- LOC8085238 (glucose-induced degradation protein 8 homolog)

Component GID9 (1):
- LOC8080918 (macrophage erythroblast attacher)

MapMan bin: Protein homeostasis > ubiquitin-proteasome system > N-degron pathways > Pro/N-degron pathway > GID ubiquitination complex
Identifier: 19.2.1.3.1
Parent bin: Protein homeostasis > ubiquitin-proteasome system > N-degron pathways > Pro/N-degron pathway
Child terms with annotated genes: Protein homeostasis > ubiquitin-proteasome system > N-degron pathways > Pro/N-degron pathway > GID ubiquitination complex > component RanBPM/GID1 (1); Protein homeostasis > ubiquitin-proteasome system > N-degron pathways > Pro/N-degron pathway > GID ubiquitination complex > ubiquitin ligase component GID2 (1); Protein homeostasis > ubiquitin-proteasome system > N-degron pathways > Pro/N-degron pathway > GID ubiquitination complex > ubiquitin-conjugating component GID3 (2); Protein homeostasis > ubiquitin-proteasome system > N-degron pathways > Pro/N-degron pathway > GID ubiquitination complex > N-recognin component GID4/GID10 (1); Protein homeostasis > ubiquitin-proteasome system > N-degron pathways > Pro/N-degron pathway > GID ubiquitination complex > component GID5 (1); Protein homeostasis > ubiquitin-proteasome system > N-degron pathways > Pro/N-degron pathway > GID ubiquitination complex > deubiquitinase component (GID6/UBP14) (1); Protein homeostasis > ubiquitin-proteasome system > N-degron pathways > Pro/N-degron pathway > GID ubiquitination complex > component GID7 (2); Protein homeostasis > ubiquitin-proteasome system > N-degron pathways > Pro/N-degron pathway > GID ubiquitination complex > component GID8 (1); Protein homeostasis > ubiquitin-proteasome system > N-degron pathways > Pro/N-degron pathway > GID ubiquitination complex > component GID9 (1)
